EMBL GEMs Castellaniella defragrans 65Phen: Nitrogen metabolism
Organism: Castellaniella defragrans 65Phen
4 reactions and 5 genes.
The model file names no subsystems; reactions are grouped by the subsystem or pathway that their identifiers have in BiGG, VMH, KEGG or MetaCyc, so a group may be only a fragment of its pathway.

1. Allantoinase, EC 3.5.2.5
   Allantoin + H2O → Allantoate + H+  (cytosol)
   Genes: WP_043681862.1

2. Carboxylic acid dissociation
   CO2 + H2O ⇌ Carbonic acid  (cytosol)
   Genes: WP_043680261.1 or WP_043681584.1

3. Nitric Oxide reductase (cytochrome b) periplasmic
   Menaquinol 8 [cytosol] + 2 Nitric oxide [periplasm] → Menaquinone 8 [cytosol] + H2O [periplasm] + Nitrous oxide [periplasm]
   Genes: WP_043683231.1

4. Ureidoglycolate hydrolase, EC 3.5.3.19
   2 H+ + H2O + (-)-Ureidoglycolate → CO2 + Glyoxylate + 2 Ammonium  (cytosol)
   Genes: WP_043679245.1

Genes: WP_043681862.1, WP_043680261.1, WP_043681584.1, WP_043683231.1, WP_043679245.1